Peptidoglycan biosynthesis in Candidatus Neoehrlichia procyonis str. RAC413

Class: Cell wall biogenesis. Proteins placed by automatic annotation (unreviewed entries).

Member: D-alanine--D-alanine ligase (EC 6.3.2.4). Genes: ddl (NLO413_0503, A0A0F3NN71)
  2 D-alanine + ATP = D-alanyl-D-alanine + ADP + phosphate + H(+) [RHEA:11224]
Member: UDP-N-acetylmuramate dehydrogenase (EC 1.3.1.98). Genes: murB (NLO413_0150, A0A0F3NLX8)
  UDP-N-acetyl-alpha-D-muramate + NADP(+) = UDP-N-acetyl-3-O-(1-carboxyvinyl)-alpha-D-glucosamine + NADPH + H(+) [RHEA:12248]
Member: UDP-N-acetylmuramoyl-L-alanine--D-glutamate ligase (EC 6.3.2.9). Genes: murD (NLO413_0947, A0A0F3NRQ2)
  UDP-N-acetyl-alpha-D-muramoyl-L-alanine + D-glutamate + ATP = UDP-N-acetyl-alpha-D-muramoyl-L-alanyl-D-glutamate + ADP + phosphate + H(+) [RHEA:16429]
Member: UDP-N-acetylglucosamine 1-carboxyvinyltransferase (EC 2.5.1.7). Genes: murA (NLO413_0546, A0A0F3NQK5)
  phosphoenolpyruvate + UDP-N-acetyl-alpha-D-glucosamine = UDP-N-acetyl-3-O-(1-carboxyvinyl)-alpha-D-glucosamine + phosphate [RHEA:18681]
Member: UDP-N-acetylmuramate--L-alanine ligase (EC 6.3.2.8). Genes: murC (NLO413_0644, A0A0F3NNI2)
  UDP-N-acetyl-alpha-D-muramate + L-alanine + ATP = UDP-N-acetyl-alpha-D-muramoyl-L-alanine + ADP + phosphate + H(+) [RHEA:23372]
Member: UDP-N-acetylmuramoyl-L-alanyl-D-glutamate--2,6-diaminopimelate ligase (EC 6.3.2.13). Genes: murE (NLO413_0980, A0A0F3NNG6)
  UDP-N-acetyl-alpha-D-muramoyl-L-alanyl-D-glutamate + meso-2,6-diaminopimelate + ATP = UDP-N-acetyl-alpha-D-muramoyl-L-alanyl-gamma-D-glutamyl-meso-2,6-diaminopimelate + ADP + phosphate + H(+) [RHEA:23676]
Member: UDP-N-acetylmuramoyl-tripeptide--D-alanyl-D-alanine ligase (EC 6.3.2.10). Genes: murF (NLO413_0348, A0A0F3NMG6)
  D-alanyl-D-alanine + UDP-N-acetyl-alpha-D-muramoyl-L-alanyl-gamma-D-glutamyl-meso-2,6-diaminopimelate + ATP = UDP-N-acetyl-alpha-D-muramoyl-L-alanyl-gamma-D-glutamyl-meso-2,6-diaminopimeloyl-D-alanyl-D-alanine + ADP + phosphate + H(+) [RHEA:28374]
Member: phospho-N-acetylmuramoyl-pentapeptide-transferase (EC 2.7.8.13). Genes: mraY (NLO413_0710, A0A0F3NNP3)
  UDP-N-acetyl-alpha-D-muramoyl-L-alanyl-gamma-D-glutamyl-meso-2,6-diaminopimeloyl-D-alanyl-D-alanine + di-trans,octa-cis-undecaprenyl phosphate = di-trans,octa-cis-undecaprenyl diphospho-N-acetyl-alpha-D-muramoyl-L-alanyl-D-glutamyl-meso-2,6-diaminopimeloyl-D-alanyl-D-alanine + UMP [RHEA:28386]
Member: undecaprenyldiphospho-muramoylpentapeptide beta-N-acetylglucosaminyltransferase (EC 2.4.1.227). Genes: murG (NLO413_0071, A0A0F3NL02)
  di-trans,octa-cis-undecaprenyl diphospho-N-acetyl-alpha-D-muramoyl-L-alanyl-D-glutamyl-meso-2,6-diaminopimeloyl-D-alanyl-D-alanine + UDP-N-acetyl-alpha-D-glucosamine = di-trans,octa-cis-undecaprenyl diphospho-[N-acetyl-alpha-D-glucosaminyl-(1->4)]-N-acetyl-alpha-D-muramoyl-L-alanyl-D-glutamyl-meso-2,6-diaminopimeloyl-D-alanyl-D-alanine + UDP + H(+) [RHEA:31227]
Other members. Genes: NLO413_0859 (A0A0F3NNW9)
